Organism: Hoylesella oralis ATCC 33269. Proteins placed by automatic annotation (unreviewed entries).

Sub-pathway: acetyl-CoA from acetate
Step 1 of 2: acetate kinase (EC 2.7.2.1). Genes: ackA (HMPREF0663_10674, E7RNH4)
  acetate + ATP = acetyl phosphate + ADP [RHEA:11352]

Pathway: acetyl-CoA biosynthesis (metabolic intermediate biosynthesis) in Hoylesella oralis ATCC 33269.
